Organism: Utricularia gibba
Source: MapMan bin assignment (PLAZA 5.0)

Complex (19):
unitig_22.g6080, unitig_26.g10096, unitig_26.g10098, unitig_26.g10099, unitig_26.g10100, unitig_26.g10102, unitig_26.g10104, unitig_26.g9092, unitig_32.g11222, unitig_32.g11439, unitig_37.g12106, unitig_578.g16110, unitig_578.g16317, unitig_748.g7655, unitig_748.g7726, unitig_749.g13709, unitig_8.g3346, unitig_8.g3473, unitig_92.g28152

Complex (24):
unitig_0.g2736, unitig_21.g20230, unitig_22.g5282, unitig_22.g6199, unitig_52.g17185, unitig_52.g17321, unitig_578.g16007, unitig_62.g23660, unitig_699.g19314, unitig_736.g22249, unitig_744.g24296, unitig_744.g24528, unitig_748.g7144, unitig_748.g7535, unitig_8.g2993, unitig_8.g3732, unitig_8.g4601, unitig_8.g4771, unitig_87.g27948, unitig_899.g15144, unitig_91.g26491, unitig_91.g26499, unitig_91.g26510, unitig_91.g26532

Assembly (36):
unitig_0.g1431, unitig_0.g1675, unitig_0.g2263, unitig_0.g2467, unitig_0.g862, unitig_21.g20001, unitig_21.g20072, unitig_21.g20740, unitig_22.g5245, unitig_26.g10239, unitig_26.g8871, unitig_26.g9061, unitig_26.g9895, unitig_26.g9943, unitig_27.g25102, unitig_27.g25368, unitig_37.g12565, unitig_46.g18768, unitig_52.g17215, unitig_52.g17401, unitig_52.g17513, unitig_699.g19223, unitig_699.g19768, unitig_744.g24230, unitig_747.g21581,
unitig_748.g7013, unitig_748.g7335, unitig_748.g7406, unitig_749.g13954, unitig_8.g2892, unitig_8.g3074, unitig_8.g4892, unitig_88.g27769, unitig_88.g27770, unitig_899.g15132, unitig_91.g26511

Repair and reassembly cycle (10):
unitig_748.g8326, unitig_0.g1148, unitig_52.g17502, unitig_22.g5332, unitig_899.g15332, unitig_46.g17964, unitig_21.g20495, unitig_748.g7712, unitig_8.g2912, unitig_746.g26664

Photosynthetic acclimation (26):
unitig_578.g15870, unitig_62.g23277, unitig_46.g18102, unitig_0.g9, unitig_899.g15577, unitig_90.g27460, unitig_52.g16861, unitig_62.g23782, unitig_37.g12688, unitig_748.g8645, unitig_46.g17980, unitig_52.g17062, unitig_60.g25706, unitig_62.g23766, unitig_27.g25327, unitig_88.g27736, unitig_46.g18468, unitig_52.g17148, unitig_62.g23801, unitig_22.g6845, unitig_27.g24893, unitig_22.g6614, unitig_746.g26883, unitig_37.g12643, unitig_22.g6935,
unitig_0.g5

MapMan bin: Photosynthesis > photophosphorylation > photosystem II
Identifier: 1.1.1
Parent bin: Photosynthesis > photophosphorylation
Child terms with annotated genes: Photosynthesis > photophosphorylation > photosystem II > LHC-II complex (19); Photosynthesis > photophosphorylation > photosystem II > PS-II complex (24); Photosynthesis > photophosphorylation > photosystem II > assembly (36); Photosynthesis > photophosphorylation > photosystem II > repair and reassembly cycle (10); Photosynthesis > photophosphorylation > photosystem II > photosynthetic acclimation (26)
